Organism: Equus caballus

Receptors in cell-cell communication lists:
1. APLNR: listed by ConnectomeDB2025; inferred from the human pair; PMID 10617103, 10777510, 11336787, 12603839, 12939143, 15341513, 9792798

Ligand: APLN